Organism: Candidatus Carsonella ruddii (Diaphorina cf. continua). Proteins placed by automatic annotation (unreviewed entries).

Sub-pathway: L-homoserine from L-aspartate
Step 1 of 3: aspartate kinase (EC 2.7.2.4). Genes: lysC (CRDco_1210, A0A7R6W0G6)
  L-aspartate + ATP = 4-phospho-L-aspartate + ADP [RHEA:23776]
Step 2 of 3: aspartate-semialdehyde dehydrogenase (EC 1.2.1.11). Genes: asd (CRDco_0940, A0A7R6VZB2)
  L-aspartate 4-semialdehyde + phosphate + NADP(+) = 4-phospho-L-aspartate + NADPH + H(+) [RHEA:24284]

Not placed at a step:
Other members. Genes: metE (CRDco_0240, A0A7R6VZY7), thrA (CRDco_1360, A0A7R6W0H3)

Pathway: L-methionine biosynthesis via de novo pathway (amino-acid biosynthesis) in Candidatus Carsonella ruddii (Diaphorina cf. continua).
